Pathway: Benzoate degradation - Azospirillum brasilense Az39
KEGG pathway abq00362
Organism: Azospirillum brasilense Az39 (Prokaryotes > Bacteria > Alphaproteobacteria > Azospirillum)
Projected from a reference pathway through KEGG orthologs, so not all of it need apply to this organism.
Class: Metabolism > Xenobiotics biodegradation and metabolism

## Reactions
* 2-Oxo-2,3-dihydrofuran-5-acetate => 3-Oxoadipate. 2-Oxo-2,3-dihydrofuran-5-acetate + H2O <=> 3-Oxoadipate (R02991, EC 3.1.1.24). Catalysed by 3-oxoadipate enol-lactonase: ABAZ39_30430.
* Cyclohexane-1-carboxylate => trans-4-Hydroxycyclohexanecarboxylate. Cyclohexane-1-carboxylate + 2 Reduced ferredoxin + Oxygen + 2 H+ <=> trans-4-Hydroxycyclohexanecarboxylate + 2 Oxidized ferredoxin + H2O (R13327, EC 1.14.15.40). Catalysed by 3-phenylpropionate/trans-cinnamate dioxygenase ferredoxin reductase component: ABAZ39_27955; ferredoxin, 2Fe-2S: ABAZ39_09740, ABAZ39_27950.
* 2-Hydroxymuconate <=> gamma-Oxalocrotonate (R03966, EC 5.3.2.6). Catalysed by 4-oxalocrotonate tautomerase: ABAZ39_21635.
* 2-Maleylacetate => 3-Oxoadipate. 3-Oxoadipate + NAD+ <=> 2-Maleylacetate + NADH + H+ (R02988, EC 1.3.1.32). Catalysed by maleylacetate reductase: ABAZ39_29015.
* 3-Oxoadipyl-CoA => Succinyl-CoA + Acetyl-CoA. Succinyl-CoA + Acetyl-CoA <=> CoA + 3-Oxoadipyl-CoA (R00829, EC 2.3.1.16). Catalysed by acetyl-CoA acyltransferase: ABAZ39_22210.
* 2-Maleylacetate => 3-Oxoadipate. 3-Oxoadipate + NADP+ <=> 2-Maleylacetate + NADPH + H+ (R02989, EC 1.3.1.32). Catalysed by maleylacetate reductase: ABAZ39_29015.
* 3-Carboxy-cis,cis-muconate => 2-Carboxy-2,5-dihydro-5-oxofuran-2-acetate. 2-Carboxy-2,5-dihydro-5-oxofuran-2-acetate <=> 3-Carboxy-cis,cis-muconate (R03307, EC 5.5.1.2). Catalysed by 3-carboxy-cis,cis-muconate cycloisomerase: ABAZ39_15010.
* 2-Carboxy-2,5-dihydro-5-oxofuran-2-acetate <=> 2-Oxo-2,3-dihydrofuran-5-acetate. 2-Carboxy-2,5-dihydro-5-oxofuran-2-acetate <=> 2-Oxo-2,3-dihydrofuran-5-acetate + CO2 (R03470, EC 4.1.1.44). Catalysed by 4-carboxymuconolactone decarboxylase: ABAZ39_09570, ABAZ39_20290.
* 3,4-Dihydroxybenzoate => 4-Carboxy-2-hydroxymuconate semialdehyde. 3,4-Dihydroxybenzoate + Oxygen <=> 4-Carboxy-2-hydroxymuconate semialdehyde (R01632, EC 1.13.11.8). Catalysed by protocatechuate 4,5-dioxygenase, alpha chain: ABAZ39_27965; protocatechuate 4,5-dioxygenase, beta chain: ABAZ39_27960.
* Parapyruvate => Pyruvate. Parapyruvate <=> 2 Pyruvate (R00008, EC 4.1.3.17). Catalysed by 4-hydroxy-4-methyl-2-oxoglutarate aldolase: ABAZ39_12700, ABAZ39_25860, ABAZ39_25900, ABAZ39_25915, ABAZ39_27980, ABAZ39_33190.
* 3-Hydroxypimeloyl-CoA => 3-Oxopimeloyl-CoA. 3-Hydroxypimeloyl-CoA + NAD+ <=> 3-Oxopimeloyl-CoA + NADH + H+ (R05305, EC 1.1.1.35). Catalysed by 3-hydroxyacyl-CoA dehydrogenase: ABAZ39_22205.
* 3-Oxopimeloyl-CoA => Glutaryl-CoA. 3-Oxopimeloyl-CoA + CoA <=> Glutaryl-CoA + Acetyl-CoA (R05586, EC 2.3.1.16). Catalysed by acetyl-CoA acyltransferase: ABAZ39_22210.
* Glutaryl-CoA => Crotonoyl-CoA. Glutaryl-CoA + Electron-transferring flavoprotein <=> Crotonoyl-CoA + Reduced electron-transferring flavoprotein + CO2 (R02488, EC 1.3.8.6). Catalysed by glutaryl-CoA dehydrogenase: ABAZ39_20415.
* Crotonoyl-CoA => (S)-3-Hydroxybutanoyl-CoA. (S)-3-Hydroxybutanoyl-CoA <=> Crotonoyl-CoA + H2O (R03026, EC 4.2.1.17). Catalysed by enoyl-CoA hydratase: ABAZ39_14585.
* (S)-3-Hydroxybutanoyl-CoA => Acetoacetyl-CoA. (S)-3-Hydroxybutanoyl-CoA + NADP+ <=> Acetoacetyl-CoA + NADPH + H+ (R01976, EC 1.1.1.157). Catalysed by 3-hydroxybutyryl-CoA dehydrogenase: ABAZ39_20125, ABAZ39_28090.
* Acetoacetyl-CoA => Acetyl-CoA. 2 Acetyl-CoA <=> CoA + Acetoacetyl-CoA (R00238, EC 2.3.1.16, 2.3.1.9). Catalysed by acetyl-CoA C-acetyltransferase: ABAZ39_24635, ABAZ39_25300, ABAZ39_27860, ABAZ39_30910; acetyl-CoA acyltransferase: ABAZ39_22210.
* 3-Hydroxybenzoate => 2,5-Dihydroxybenzoate. 3-Hydroxybenzoate + Oxygen + NADH + H+ <=> 2,5-Dihydroxybenzoate + NAD+ + H2O (R02589, EC 1.14.13.24). Catalysed by 3-hydroxybenzoate 6-monooxygenase: ABAZ39_29180.
* 2-Hydroxy-2-hydropyrone-4,6-dicarboxylate => 2-Pyrone-4,6-dicarboxylate. 2-Hydroxy-2-hydropyrone-4,6-dicarboxylate + NAD+ <=> 2-Pyrone-4,6-dicarboxylate + NADH + H+ (R04278, EC 1.1.1.312). Catalysed by 2-hydroxy-4-carboxymuconate semialdehyde hemiacetal dehydrogenase: ABAZ39_27990.
* 2-Pyrone-4,6-dicarboxylate => (1E)-4-Oxobut-1-ene-1,2,4-tricarboxylate. 2-Pyrone-4,6-dicarboxylate + H2O <=> (1E)-4-Oxobut-1-ene-1,2,4-tricarboxylate (R04277, EC 3.1.1.57). Catalysed by 2-pyrone-4,6-dicarboxylate lactonase: ABAZ39_27970.
* (1E)-4-Oxobut-1-ene-1,2,4-tricarboxylate => 4-Carboxy-4-hydroxy-2-oxoadipate. 4-Carboxy-4-hydroxy-2-oxoadipate <=> (1E)-4-Oxobut-1-ene-1,2,4-tricarboxylate + H2O (R04478, EC 4.2.1.83). Catalysed by 4-oxalomesaconate hydratase: ABAZ39_27985.
* 4-Carboxy-4-hydroxy-2-oxoadipate <=> Oxaloacetate + Pyruvate (R00350, EC 4.1.3.17). Catalysed by 4-hydroxy-4-methyl-2-oxoglutarate aldolase: ABAZ39_12700, ABAZ39_25860, ABAZ39_25900, ABAZ39_25915, ABAZ39_27980, ABAZ39_33190.
* (1E)-4-Oxobut-1-ene-1,2,4-tricarboxylate <=> (1E,3E)-4-Hydroxybuta-1,3-diene-1,2,4-tricarboxylate (R07839, EC 5.3.2.8). Catalysed by 4-oxalomesaconate tautomerase: ABAZ39_27975.
* 2-Hydroxy-2-hydropyrone-4,6-dicarboxylate => 2-Pyrone-4,6-dicarboxylate. 2-Hydroxy-2-hydropyrone-4,6-dicarboxylate + NADP+ <=> 2-Pyrone-4,6-dicarboxylate + NADPH + H+ (R04279, EC 1.1.1.312). Catalysed by 2-hydroxy-4-carboxymuconate semialdehyde hemiacetal dehydrogenase: ABAZ39_27990.

## Compounds on the reference map, across all species
Pyruvate; Acetyl-CoA; Oxaloacetate; Acetaldehyde; Catechol; Succinyl-CoA; Phenol; 4-Hydroxybenzoate; Benzoate; 2,3-Dihydroxybenzoate; 3,4-Dihydroxybenzoate; Acetoacetyl-CoA; Benzoyl-CoA; Glutaryl-CoA; Hydroquinone; 3-Hydroxybenzoate; 2-Hydroxy-2,4-pentadienoate; 2,5-Dihydroxybenzoate; 2-Hydroxymuconate semialdehyde; 3-Oxoadipate; Crotonoyl-CoA; Pimeloyl-CoA; (S)-3-Hydroxybutanoyl-CoA; 3-Carboxy-cis,cis-muconate; 2-Carboxy-2,5-dihydro-5-oxofuran-2-acetate; Benzene; Resorcinol; 2-Maleylacetate; 3-Oxoadipyl-CoA; Glutaconyl-1-CoA; cis,cis-Muconate; 2-Hydroxymuconate; 4-Methoxybenzoate; Benzene-1,2,4-triol; 4-Hydroxybenzoyl-CoA; gamma-Oxalocrotonate; 2-Oxo-2,3-dihydrofuran-5-acetate; 4-Hydroxy-2-oxopentanoate; 2-Pyrone-4,6-dicarboxylate; 3-Hydroxy-cis,cis-muconate; 4-Oxocyclohexanecarboxylate; cis-1,2-Dihydrobenzene-1,2-diol; 4-Carboxy-4-hydroxy-2-oxoadipate; (1E,3E)-4-Hydroxybuta-1,3-diene-1,2,4-tricarboxylate; trans-4-Hydroxycyclohexanecarboxylate; (1E)-4-Oxobut-1-ene-1,2,4-tricarboxylate; 3-Carboxy-2-hydroxymuconate semialdehyde; 4-Carboxy-2-hydroxymuconate semialdehyde; 3-Carboxy-2,5-dihydro-5-oxofuran-2-acetate; 2-Hydroxy-2-hydropyrone-4,6-dicarboxylate; Parapyruvate; 4-Methylene-2-oxoglutarate; (1R,6S)-1,6-Dihydroxycyclohexa-2,4-diene-1-carboxylate; Cyclohexa-1,5-diene-1-carbonyl-CoA; 2-Aminobenzenesulfonate; 3-Sulfocatechol; 3-Hydroxypimeloyl-CoA; 3-Oxopimeloyl-CoA; 6-Carboxyhex-2-enoyl-CoA; 6-Hydroxycyclohex-1-ene-1-carbonyl-CoA; Cyclohexa-2,5-diene-1-carbonyl-CoA; Cyclohexa-1,4-diene-1-carbonyl-CoA; Cyclohex-1-ene-1-carbonyl-CoA; 2-Hydroxycyclohexane-1-carbonyl-CoA; 2-Oxocyclohexane-1-carbonyl-CoA; 6-Oxocyclohex-1-ene-1-carbonyl-CoA; Cyclohexane-1-carboxylate; Cyclohexane-1-carbonyl-CoA; 5-Carboxy-2-pentenoyl-CoA; (S)-5-Oxo-2,5-dihydrofuran-2-acetate; 3,4-Didehydroadipyl-CoA; 3,4-Didehydroadipyl-CoA semialdehyde; 2,3-Epoxy-2,3-dihydrobenzoyl-CoA; 2,6-Dihydroxybenzoate; cis-4-Hydroxycyclohexane-1-carboxylate; 4-Oxocyclohex-2-ene-1-carboxylate; 4-Oxocyclohex-2,5-dienecarboxylate

## Related pathways
* Glycolysis / Gluconeogenesis; Citrate cycle (TCA cycle); Tyrosine metabolism; Phenylalanine metabolism; Chlorocyclohexane and chlorobenzene degradation; Aminobenzoate degradation; Folate biosynthesis
